reactive oxygen species degradation

Organism: Calotropis gigantea
Source: CgiganteaCyc enzyme list, placed on PMN pathways by enzyme name (computationally predicted pathway/genome database)

Reaction steps:
[superoxide radicals degradation]
1. 2 superoxide + 2 H+ => hydrogen peroxide + dioxygen (EC 1.15.1.1; SUPEROX-DISMUT-RXN; location: periplasm (sensu Gram-negative Bacteria), cytosol)
   enzyme: superoxide dismutase, encoded by CAL_G008327, CAL_G008676, CAL_G000825, CAL_G013624, CAL_G018356, CAL_G012500, CAL_G002616, CAL_G017246, CAL_G008087
2. 2 hydrogen peroxide => 2 H2O + dioxygen (EC 1.11.1.6, 1.11.1.21; CATAL-RXN; location: periplasm (sensu Gram-negative Bacteria), cytosol)
   enzyme: catalase, encoded by CAL_G007222, CAL_G010394, CAL_G010395, CAL_G010393
3. hydrogen peroxide + Fe2+ => hydroxyl radical + OH- + Fe3+ (RXN-12540; spontaneous)
   follows step 1
4. 2 glutathione + hydrogen peroxide => glutathione disulfide + 2 H2O (EC 1.11.1.9; GLUTATHIONE-PEROXIDASE-RXN)
   enzyme: glutathione peroxidase, encoded by CAL_G011311, CAL_G004706, CAL_G005516, CAL_G017792, CAL_G005521, CAL_G005520
   follows step 1

Genes (19): CAL_G008327, CAL_G008676, CAL_G000825, CAL_G013624, CAL_G018356, CAL_G012500, CAL_G002616, CAL_G017246, CAL_G008087, CAL_G007222, CAL_G010394, CAL_G010395, CAL_G010393, CAL_G011311, CAL_G004706, CAL_G005516, CAL_G017792, CAL_G005521, CAL_G005520

Identifier: DETOX1-PWY-1
Synonyms: removal of superoxide radicals
Pathway class: Reactive Oxygen Species Degradation
Sub-pathways: superoxide radicals degradation
Evidence in the reference record: computational
